Organism: Petunia axillaris
Source: MapMan bin assignment (PLAZA 5.0)

Genes assigned to this bin (1):
- Peaxi162Scf00931g00119

MapMan bin: Nucleotide metabolism > purines > catabolism > 5'-nucleotidase
Identifier: 6.1.5.1
Parent bin: Nucleotide metabolism > purines > catabolism
